# RNA biosynthesis > transcriptional regulation > B3  transcription factor superfamily > transcription factor (LAV-VAL)

Organism: Avicennia marina
Source: MapMan bin assignment (PLAZA 5.0)

Genes assigned to this bin (7):
MSTRG.12710, MSTRG.15927, MSTRG.17918, MSTRG.18944, MSTRG.21255, MSTRG.5501, MSTRG.7297

Identifier: 15.5.5.4
Parent bin: RNA biosynthesis > transcriptional regulation > B3  transcription factor superfamily
